One subsystem of AGORA2 Serratia marcescens UCI88, a genome-scale metabolic model of Serratia marcescens UCI88, version 2.01: 37 reactions and 26 genes.

1. Ethanolamine ammonia-lyase, EC 4.3.1.7
   Ethanolamine → Acetaldehyde + Ammonium  (cytosol)
   Genes: Serratia_marcescens_UCI88__.RAST.CDS.3591 or Serratia_marcescens_UCI88__.RAST.CDS.3590
   Rhea 15316; KEGG R00749; MetaNetX MNXR97968

2. glucosamine-1-phosphate N-acetyltransferase, EC 2.3.1.157
   Acetyl-CoA + D-Glucosamine 1-phosphate → N-Acetyl-D-glucosamine 1-phosphate + CoA + H+  (cytosol)
   Genes: Serratia_marcescens_UCI88__.RAST.CDS.11 and Serratia_marcescens_UCI88__.RAST.CDS.11
   MetaNetX MNXR2417

3. glutamine synthetase (uaaAgld), EC 6.3.1.2
   ATP + Ammonium + Undecaprenyl-diphospho-N-acetylmuramoyl-(N-acetylglucosamine)-L-alanyl-D-glutamyl-L-lysyl-D-alanyl-D-alanine → ADP + H+ + phosphate + Undecaprenyl-diphospho-N-acetylmuramoyl-(N-acetylglucosamine)-L-alanyl-D-glutaminyl-L-lysyl-D-alanyl-D-alanine  (cytosol)
   Genes: Serratia_marcescens_UCI88__.RAST.CDS.4922
   MetaNetX MNXR83019

4. Hexadecanoyl(palmitoyl)-glycerol-3-phosphate O-acyltransferase
   Glycerol 3-phosphate + fa6coa,Iso-C16:0 CoA Isohexadecanoyl-CoA ⇌ 1-hexadecanoyl-sn-glycerol 3-phosphate + CoA  (cytosol)
   Genes: Serratia_marcescens_UCI88__.RAST.CDS.4530 or (Serratia_marcescens_UCI88__.RAST.CDS.4313 and Serratia_marcescens_UCI88__.RAST.CDS.1861)
   MetaNetX MNXR80496

5. phosphoglucosamine mutase, EC 5.4.2.10
   D-Glucosamine 1-phosphate ⇌ D-Glucosamine 6-phosphate  (cytosol)
   Genes: Serratia_marcescens_UCI88__.RAST.CDS.389
   MetaNetX MNXR4183

6. Stearoyl-glycerol-3-phosphate O-acyltransferase
   Glycerol 3-phosphate + Stearoyl-CoA (n-C18:0CoA) → 1-octadecanoyl-sn-glycerol 3-phosphate + CoA  (cytosol)
   Genes: Serratia_marcescens_UCI88__.RAST.CDS.4530 or (Serratia_marcescens_UCI88__.RAST.CDS.4313 and Serratia_marcescens_UCI88__.RAST.CDS.1861)
   MetaNetX MNXR92341

7. Tetradecanoyl-CoA(myristoyl)-glycerol-3-phosphate O-acyltransferase
   Glycerol 3-phosphate + Tetradecanoyl-CoA (n-C14:0CoA) ⇌ 1-tetradecanoyl-sn-glycerol 3-phosphate + CoA  (cytosol)
   Genes: Serratia_marcescens_UCI88__.RAST.CDS.4530 or (Serratia_marcescens_UCI88__.RAST.CDS.1861 and Serratia_marcescens_UCI88__.RAST.CDS.4313)
   MetaNetX MNXR28660

8. dTDP-4-amino-4,6-dideoxy-D-glucose transaminase, EC 2.6.1.59
   dTDP-4-dehydro-6-deoxy-alpha-D-glucose(2-) + L-glutamate → 2-Oxoglutarate + dTDP-4-amino-4,6-dideoxy-D-galactose  (cytosol)
   Genes: Serratia_marcescens_UCI88__.RAST.CDS.151
   MetaNetX MNXR76035

9. dTDP-4-amino-4,6-dideoxy-D-glucose acetyltransferase, EC 2.3.1.210
   Acetyl-CoA + dTDP-4-amino-4,6-dideoxy-D-galactose → CoA + dTDP-4-acetamido-4,6-dideoxy-D-galactose + H+  (cytosol)
   Genes: Serratia_marcescens_UCI88__.RAST.CDS.150
   MetaNetX MNXR94268

10. DTDP-4-Dehydrorhamnose 3, 5-Epimerase, EC 5.1.3.13
   dTDP-4-dehydro-6-deoxy-alpha-D-glucose(2-) → dTDP-4-dehydro-6-deoxy-L-mannose(2-)  (cytosol)
   Genes: Serratia_marcescens_UCI88__.RAST.CDS.1558
   MetaNetX MNXR74752

11. myristoyl-lipoteichoic acid synthesis (n=24), linked, N-acetylglucosamine substituted, EC 2.7.8.-
   Myristoyllipoteichoic acid (n=24), linked, unsubstituted + 24 UDP-N-acetyl-alpha-D-glucosamine(2-) ⇌ 24 H+ + Myristoyllipoteichoic acid (n=24), linked, N-acetyl-D-glucosamine + 24 UDP  (cytosol)
   Genes: Serratia_marcescens_UCI88__.RAST.CDS.144 or Serratia_marcescens_UCI88__.RAST.CDS.2918
   MetaNetX MNXR67455

12. palmitoyl-lipoteichoic acid synthesis (n=24), linked, N-acetylglucosamine substituted, EC 2.7.8.-
   Palmitoyllipoteichoic acid (n=24), linked, unsubstituted + 24 UDP-N-acetyl-alpha-D-glucosamine(2-) ⇌ 24 H+ + Palmitoyllipoteichoic acid (n=24), linked, N-acetyl-D-glucosamine + 24 UDP  (cytosol)
   Genes: Serratia_marcescens_UCI88__.RAST.CDS.2918 or Serratia_marcescens_UCI88__.RAST.CDS.144
   MetaNetX MNXR67454

13. stearoyl-lipoteichoic acid synthesis (n=24), linked, N-acetylglucosamine substituted, EC 2.7.8.-
   Stearoyllipoteichoic acid (n=24), linked, unsubstituted + 24 UDP-N-acetyl-alpha-D-glucosamine(2-) ⇌ 24 H+ + Stearoyllipoteichoic acid (n=24), linked, N-acetyl-D-glucosamine + 24 UDP  (cytosol)
   Genes: Serratia_marcescens_UCI88__.RAST.CDS.144 or Serratia_marcescens_UCI88__.RAST.CDS.2918
   MetaNetX MNXR67456

14. anteisopentadecanoyl-lipoteichoic acid synthesis (n=24), linked, N-acetylglucosamine substituted, EC 2.7.8.-
   Anteisopentadecanoyllipoteichoic acid (n=24), linked, unsubstituted + 24 UDP-N-acetyl-alpha-D-glucosamine(2-) ⇌ Anteisopentadecanoyllipoteichoic acid (n=24), linked, N-acetyl-D-glucosamine + 24 H+ + 24 UDP  (cytosol)
   Genes: Serratia_marcescens_UCI88__.RAST.CDS.2918 or Serratia_marcescens_UCI88__.RAST.CDS.144
   MetaNetX MNXR67461

15. anteisoheptadecanoyl-lipoteichoic acid synthesis (n=24), linked, N-acetylglucosamine substituted, EC 2.7.8.-
   Anteisoheptadecanoyllipoteichoic acid (n=24), linked, unsubstituted + 24 UDP-N-acetyl-alpha-D-glucosamine(2-) ⇌ Anteisoheptadecanoyllipoteichoic acid (n=24), linked, N-acetyl-D-glucosamine + 24 H+ + 24 UDP  (cytosol)
   Genes: Serratia_marcescens_UCI88__.RAST.CDS.144 or Serratia_marcescens_UCI88__.RAST.CDS.2918
   MetaNetX MNXR67458

16. isotetradecanoyl-lipoteichoic acid synthesis (n=24), linked, N-acetylglucosamine substituted, EC 2.7.8.-
   Isotetradecanoyllipoteichoic acid (n=24), linked, unsubstituted + 24 UDP-N-acetyl-alpha-D-glucosamine(2-) ⇌ 24 H+ + Isotetradecanoyllipoteichoic acid (n=24), linked, N-acetyl-D-glucosamine + 24 UDP  (cytosol)
   Genes: Serratia_marcescens_UCI88__.RAST.CDS.2918 or Serratia_marcescens_UCI88__.RAST.CDS.144
   MetaNetX MNXR67459

17. isopentadecanoyl-lipoteichoic acid synthesis (n=24), linked, N-acetylglucosamine substituted, EC 2.7.8.-
   Isopentadecanoyllipoteichoic acid (n=24), linked, unsubstituted + 24 UDP-N-acetyl-alpha-D-glucosamine(2-) ⇌ 24 H+ + Isopentadecanoyllipoteichoic acid (n=24), linked, N-acetyl-D-glucosamine + 24 UDP  (cytosol)
   Genes: Serratia_marcescens_UCI88__.RAST.CDS.2918 or Serratia_marcescens_UCI88__.RAST.CDS.144
   MetaNetX MNXR67460

18. isohexadecanoyl-lipoteichoic acid synthesis (n=24), linked, N-acetylglucosamine substituted, EC 2.7.8.-
   Isohexadecanoyllipoteichoic acid (n=24), linked, unsubstituted + 24 UDP-N-acetyl-alpha-D-glucosamine(2-) ⇌ 24 H+ + Isohexadecanoyllipoteichoic acid (n=24), linked, N-acetyl-D-glucosamine + 24 UDP  (cytosol)
   Genes: Serratia_marcescens_UCI88__.RAST.CDS.2918 or Serratia_marcescens_UCI88__.RAST.CDS.144
   MetaNetX MNXR67462

19. isoheptadecanoyl-lipoteichoic acid synthesis (n=24), linked, N-acetylglucosamine substituted, EC 2.7.8.-
   Isoheptadecanoyllipoteichoic acid (n=24), linked, unsubstituted + 24 UDP-N-acetyl-alpha-D-glucosamine(2-) ⇌ 24 H+ + Isoheptadecanoyllipoteichoic acid (n=24), linked, N-acetyl-D-glucosamine + 24 UDP  (cytosol)
   Genes: Serratia_marcescens_UCI88__.RAST.CDS.144 or Serratia_marcescens_UCI88__.RAST.CDS.2918
   MetaNetX MNXR67457

20. Teichoic acid D-alanine substituted export
   Peptidoglycan polymer (n-1 subunits) + Prenol-45n teichoic acid-alanine substituted ⇌ glycerol teichoic acid (n=45), linked, D-ala substituted + Undecaprenyl phosphate  (cytosol)
   Genes: Serratia_marcescens_UCI88__.RAST.CDS.1561 and unknown gene
   MetaNetX MNXR28654

21. UDP-N-acetylglucosamine:undecaprenylphosphate N-acetylglucosamine -1-phosphate transferase, EC 2.7.8.33
   UDP-N-acetyl-alpha-D-glucosamine(2-) + Undecaprenyl phosphate → UMP + Undecaprenyl diphospho N-acetyl-glucosamine  (cytosol)
   Genes: Serratia_marcescens_UCI88__.RAST.CDS.144 or Serratia_marcescens_UCI88__.RAST.CDS.2918
   MetaNetX MNXR81467

22. phospho-N-acetylmuramoyl-pentapeptide-transferase (gamma-glutamate), EC 2.7.8.13
   UDP-N-acetylmuramoyl-L-alanyl-gamma-D-glutamyl-L-lysyl-D-alanyl-D-alanine + Undecaprenyl phosphate → Undecaprenyl-diphospho-N-acetylmuramoyl-L-alanyl-gamma-D-glutamyl-L-lysyl-D-alanyl-D-alanine + UMP  (cytosol)
   Genes: Serratia_marcescens_UCI88__.RAST.CDS.692
   MetaNetX MNXR55822

23. UDP-N-acetylglucosamine-N-acetylmuramyl-(pentapeptide)pyrophosphoryl-undecaprenol N-acetylglucosamine transferase, EC 2.4.1.227
   Undecaprenyl-diphospho-N-acetylmuramoyl-L-alanyl-gamma-D-glutamyl-L-lysyl-D-alanyl-D-alanine + UDP-N-acetyl-alpha-D-glucosamine(2-) → H+ + Undecaprenyl-diphospho-N-acetylmuramoyl-(N-acetylglucosamine)-L-alanyl-gamma-D-glutamyl-L-lysyl-D-alanyl-D-alanine + UDP  (cytosol)
   Genes: Serratia_marcescens_UCI88__.RAST.CDS.695
   MetaNetX MNXR55984

24. glutamine synthetase (uaaGgla), EC 6.3.1.2
   ATP + Ammonium + Undecaprenyl-diphospho-N-acetylmuramoyl-(N-acetylglucosamine)-L-alanyl-gamma-D-glutamyl-L-lysyl-D-alanyl-D-alanine → ADP + H+ + phosphate + Undecaprenyl-diphospho-N-acetylmuramoyl-(N-acetylglucosamine)-L-alanyl-D-isoglutaminyl-L-lysyl-D-alanyl-D-alanine  (cytosol)
   Genes: Serratia_marcescens_UCI88__.RAST.CDS.4922
   MetaNetX MNXR83020

25. phospho-N-acetylmuramoyl-pentapeptide-transferase (meso-2,6-diaminopimelate), EC 2.7.8.13
   Undecaprenyl phosphate + UDP-N-acetylmuramoyl-L-alanyl-D-glutamyl-meso-2,6-diaminopimeloyl-D-alanyl-D-alanine → Undecaprenyl-diphospho-N-acetylmuramoyl-L-alanyl-D-glutamyl-meso-2,6-diaminopimeloyl-D-alanyl-D-alanine + UMP  (cytosol)
   Genes: Serratia_marcescens_UCI88__.RAST.CDS.692
   MetaNetX MNXR4101

26. UDP-N-acetylglucosamine-N-acetylmuramyl-(pentapeptide)pyrophosphoryl-undecaprenol N-acetylglucosamine transferase, EC 2.4.1.227
   UDP-N-acetyl-alpha-D-glucosamine(2-) + Undecaprenyl-diphospho-N-acetylmuramoyl-L-alanyl-D-glutamyl-meso-2,6-diaminopimeloyl-D-alanyl-D-alanine → H+ + Undecaprenyl-diphospho-N-acetylmuramoyl-(N-acetylglucosamine)-L-ala-D-glu-meso-2,6-diaminopimeloyl-D-ala-D-ala + UDP  (cytosol)
   Genes: Serratia_marcescens_UCI88__.RAST.CDS.695
   MetaNetX MNXR55985

27. glutamine synthetase (uaagmda), EC 6.3.1.2
   ATP + Ammonium + Undecaprenyl-diphospho-N-acetylmuramoyl-(N-acetylglucosamine)-L-ala-D-glu-meso-2,6-diaminopimeloyl-D-ala-D-ala → ADP + H+ + phosphate + Undecaprenyl-diphospho-N-acetylmuramoyl-(N-acetylglucosamine)-L-alanyl-D-glutaminyl-meso-2,6-diaminopimeloyl-D-alanyl-D-alanine  (cytosol)
   Genes: Serratia_marcescens_UCI88__.RAST.CDS.4922
   MetaNetX MNXR83021

28. Peptidoglycan subunit synthesis
   Peptidoglycan polymer (n-1 subunits) + H+ + Undecaprenyl-diphospho-N-acetylmuramoyl-(N-acetylglucosamine)-L-ala-D-glu-meso-2,6-diaminopimeloyl-D-ala-D-ala → Peptidoglycan polymer (n subunits) + CO2 + Undecaprenyl diphosphate  (cytosol)
   Genes: Serratia_marcescens_UCI88__.RAST.CDS.4667 or Serratia_marcescens_UCI88__.RAST.CDS.4171 or Serratia_marcescens_UCI88__.RAST.CDS.3371 or Serratia_marcescens_UCI88__.RAST.CDS.3963
   MetaNetX MNXR67415

29. undecaprenyl-diphosphatase, EC 3.6.1.27
   H2O + Undecaprenyl diphosphate → H+ + phosphate + Undecaprenyl phosphate  (cytosol)
   Genes: Serratia_marcescens_UCI88__.RAST.CDS.4311
   MetaNetX MNXR55989

30. Teichoic acid glucose substituted export
   Peptidoglycan polymer (n-1 subunits) + Prenol-45n teichoic acid-glucose substituted ⇌ glycerol teichoic acid (n=45), linked, glucose substituted + Undecaprenyl phosphate  (cytosol)
   Genes: unknown gene and Serratia_marcescens_UCI88__.RAST.CDS.1561
   MetaNetX MNXR28653

31. Teichoic acid unsubstituted export
   Peptidoglycan polymer (n-1 subunits) + Prenol-45n teichoic acid ⇌ glycerol teichoic acid (n=45), linked, unsubstituted + Undecaprenyl phosphate  (cytosol)
   Genes: unknown gene and Serratia_marcescens_UCI88__.RAST.CDS.1561
   MetaNetX MNXR28652

32. UDP-N-acetylenolpyruvoylglucosamine reductase, EC 1.1.1.158
   H+ + NADPH + UDP-N-acetyl-3-O-(1-carboxyvinyl)-D-glucosamine → NADP+ + UDP-N-acetylmuramate  (cytosol)
   Genes: Serratia_marcescens_UCI88__.RAST.CDS.245
   MetaNetX MNXR55988

33. UDP-N-acetylmuramoyl-L-alanine synthetase, EC 6.3.2.8
   L-alanine + ATP + UDP-N-acetylmuramate → ADP + H+ + phosphate + UDP-N-acetylmuramoyl-L-alanine  (cytosol)
   Genes: Serratia_marcescens_UCI88__.RAST.CDS.696
   MetaNetX MNXR55986

34. UDP-N-acetylmuramoyl-L-alanyl-D-glutamate synthetase, EC 6.3.2.9
   ATP + D-Glutamate + UDP-N-acetylmuramoyl-L-alanine → ADP + H+ + phosphate + UDP-N-acetylmuramoyl-L-alanyl-D-glutamate  (cytosol)
   Genes: Serratia_marcescens_UCI88__.RAST.CDS.693
   MetaNetX MNXR5205

35. UDP-N-acetylmuramoyl-L-alanyl-D-glutamyl-meso-2,6-diaminopimelate synthetase, EC 6.3.2.13
   meso-2,6-Diaminoheptanedioate + ATP + UDP-N-acetylmuramoyl-L-alanyl-D-glutamate → ADP + H+ + phosphate + UDP-N-acetylmuramoyl-L-alanyl-D-gamma-glutamyl-meso-2,6-diaminopimelate  (cytosol)
   Genes: Serratia_marcescens_UCI88__.RAST.CDS.690
   MetaNetX MNXR5186

36. UDP-N-acetylmuramoyl-L-alanyl-D-glutamyl-meso-2,6-diaminopimeloyl-D-alanyl-D-alanine synthetase, EC 6.3.2.15
   D-Alanyl-D-alanine + ATP + UDP-N-acetylmuramoyl-L-alanyl-D-gamma-glutamyl-meso-2,6-diaminopimelate → ADP + H+ + phosphate + UDP-N-acetylmuramoyl-L-alanyl-D-glutamyl-meso-2,6-diaminopimeloyl-D-alanyl-D-alanine  (cytosol)
   MetaNetX MNXR5251

37. Undecaprenyl diphosphate synthase, EC 2.5.1.31
   Farnesyl diphosphate + 8 Isopentenyl diphosphate → 8 Diphosphate + Undecaprenyl diphosphate  (cytosol)
   Genes: Serratia_marcescens_UCI88__.RAST.CDS.3951
   MetaNetX MNXR55990

Genes: Serratia_marcescens_UCI88__.RAST.CDS.144, Serratia_marcescens_UCI88__.RAST.CDS.2918, Serratia_marcescens_UCI88__.RAST.CDS.3591, Serratia_marcescens_UCI88__.RAST.CDS.3590, Serratia_marcescens_UCI88__.RAST.CDS.11, Serratia_marcescens_UCI88__.RAST.CDS.4922, Serratia_marcescens_UCI88__.RAST.CDS.4530, Serratia_marcescens_UCI88__.RAST.CDS.4313, Serratia_marcescens_UCI88__.RAST.CDS.1861, Serratia_marcescens_UCI88__.RAST.CDS.692, Serratia_marcescens_UCI88__.RAST.CDS.4667, Serratia_marcescens_UCI88__.RAST.CDS.4171, Serratia_marcescens_UCI88__.RAST.CDS.3371, Serratia_marcescens_UCI88__.RAST.CDS.3963, Serratia_marcescens_UCI88__.RAST.CDS.389, Serratia_marcescens_UCI88__.RAST.CDS.150, Serratia_marcescens_UCI88__.RAST.CDS.151, Serratia_marcescens_UCI88__.RAST.CDS.1558, Serratia_marcescens_UCI88__.RAST.CDS.1561, Serratia_marcescens_UCI88__.RAST.CDS.690, Serratia_marcescens_UCI88__.RAST.CDS.695, Serratia_marcescens_UCI88__.RAST.CDS.693, Serratia_marcescens_UCI88__.RAST.CDS.696, Serratia_marcescens_UCI88__.RAST.CDS.245, Serratia_marcescens_UCI88__.RAST.CDS.4311, Serratia_marcescens_UCI88__.RAST.CDS.3951

Subsystem: Cell wall biosynthesis